REC8: predicted functional interactions
Reactome functional interaction network. Organism: Homo sapiens.

REC8 has a predicted functional interaction (classifier score) with CDK2 (0.89), DMC1 (0.92), MSH4 (0.89), TUBB8 (0.89).